Heme biosynthesis in Cruoricaptor ignavus M1214

Genome GCF_014961145.1 (Bacteroidota); 10 of 14 orthologous groups present.

- GlnS, Glutamyl-tRNA synthetase (COG0008; EC 6.1.1.17): IMZ16_RS03635 (WP_193440529.1, 557 aa), IMZ16_RS08085 (WP_193439623.1, 503 aa)
  tRNA(Glu) + L-glutamate + ATP = L-glutamyl-tRNA(Glu) + AMP + diphosphate
- HemA, Glutamyl-tRNA reductase (COG0373; EC 1.2.1.70): IMZ16_RS05965 (WP_193439275.1, 424 aa)
  (S)-4-amino-5-oxopentanoate + tRNA(Glu) + NADP(+) = L-glutamyl-tRNA(Glu) + NADPH + H(+)
- HemL, Glutamate-1-semialdehyde aminotransferase (COG0001; EC 5.4.3.8): IMZ16_RS02860 (WP_193440408.1, 426 aa)
  (S)-4-amino-5-oxopentanoate = 5-aminolevulinate
- HemB, Delta-aminolevulinic acid dehydratase (porphobilinogen synthase) (COG0113; EC 4.2.1.24): IMZ16_RS03175 (WP_193440461.1, 328 aa)
  2 5-aminolevulinate = porphobilinogen + 2 H2O + H(+)
- HemC, Porphobilinogen deaminase (COG0181; EC 2.5.1.61): IMZ16_RS05960 (WP_193439274.1, 305 aa)
  4 porphobilinogen + H2O = hydroxymethylbilane + 4 NH4(+)
- HemD, Uroporphyrinogen-III synthase (COG1587; EC 4.2.1.75): IMZ16_RS05955 (WP_193439273.1, 230 aa), IMZ16_RS06000 (WP_073177841.1, 246 aa)
  hydroxymethylbilane = uroporphyrinogen III + H2O
- HemE, Uroporphyrinogen-III decarboxylase (COG0407; EC 4.1.1.37): IMZ16_RS05950 (WP_193440811.1, 342 aa)
  uroporphyrinogen III + 4 H(+) = coproporphyrinogen III + 4 CO2
- HemN, Coproporphyrinogen III oxidase, SAM-dependent (COG0635; EC 1.3.98.3): IMZ16_RS00685 (WP_193440077.1, 457 aa), IMZ16_RS04315 (WP_193440641.1, 376 aa)
  coproporphyrinogen III + 2 S-adenosyl-L-methionine = protoporphyrinogen IX + 2 5'-deoxyadenosine + 2 L-methionine + 2 CO2
- HemJ, Protoporphyrinogen oxidase HemJ (COG1981; EC 1.3.99.-): IMZ16_RS02150 (WP_193440296.1, 185 aa)
- HemH, Protoheme ferro-lyase (ferrochelatase) (COG0276; EC 4.99.1.1): IMZ16_RS05020 (WP_193440741.1, 343 aa)
Not found in this genome: HemF (COG0408), FldA (COG0716), HemY (COG1232), CysG2 (COG1648)
